Pathway: Nicotinate and nicotinamide metabolism - Leptotrichia buccalis
KEGG pathway lba00760
Organism: Leptotrichia buccalis (Prokaryotes > Bacteria > Fusobacteriota > Leptotrichia)
Derived from the reference map by orthology, which does not show that the pathway is active here.
Class: Metabolism > Metabolism of cofactors and vitamins

## Reactions
- Nicotinate D-ribonucleotide <=> Deamino-NAD+. ATP + Nicotinate D-ribonucleotide <=> Diphosphate + Deamino-NAD+ (R03005, EC 2.7.7.1). Catalysed by HTH-type transcriptional regulator, transcriptional repressor of NAD biosynthesis genes: Lebu_1936, Lebu_1858; bifunctional NMN adenylyltransferase/nudix hydrolase: Lebu_1786.
- Deamino-NAD+ => NAD+. ATP + Deamino-NAD+ + Ammonia <=> AMP + Diphosphate + NAD+ (R00189, EC 6.3.1.5). Catalysed by NAD+ synthase: Lebu_1784.
- Nicotinate D-ribonucleotide <=> Nicotinate. Nicotinate D-ribonucleotide + Diphosphate + ADP + Orthophosphate <=> Nicotinate + 5-Phospho-alpha-D-ribose 1-diphosphate + ATP + H2O + H+ (R01724, EC 6.3.4.21). Catalysed by nicotinate phosphoribosyltransferase: Lebu_1785.
- Nicotinate D-ribonucleotide => Nicotinate D-ribonucleoside. Nicotinate D-ribonucleotide + H2O <=> Nicotinate D-ribonucleoside + Orthophosphate (R03346, EC 3.1.3.5). Catalysed by 5'-nucleotidase / UDP-sugar diphosphatase: Lebu_1965.
- Nicotinate D-ribonucleoside <=> Nicotinate. Nicotinate D-ribonucleoside + Orthophosphate <=> Nicotinate + alpha-D-Ribose 1-phosphate + H+ (R02295, EC 2.4.2.1). Catalysed by purine-nucleoside phosphorylase: Lebu_0989.
- Nicotinamide D-ribonucleotide <=> NAD+. ATP + Nicotinamide D-ribonucleotide <=> Diphosphate + NAD+ (R00137, EC 2.7.7.1). Catalysed by HTH-type transcriptional regulator, transcriptional repressor of NAD biosynthesis genes: Lebu_1936, Lebu_1858; bifunctional NMN adenylyltransferase/nudix hydrolase: Lebu_1786.
- NAD+ => NADP+. ATP + NAD+ <=> ADP + NADP+ (R00104, EC 2.7.1.23). Catalysed by NAD+ kinase: Lebu_0482.
- NAD+ => Nicotinamide. NAD+ + Histone N6-acetyl-L-lysine + H2O <=> Nicotinamide + Histone-L-lysine + O-Acetyl-ADP-ribose + H+ (R10633, EC 2.3.1.286). Catalysed by NAD-dependent protein deacetylase/lipoamidase: Lebu_2235.
- NAD+ => Nicotinamide. NAD+ + Protein N6-acetyl-L-lysine + H2O <=> Nicotinamide + Protein lysine + O-Acetyl-ADP-ribose + H+ (R10634, EC 2.3.1.286). Catalysed by NAD-dependent protein deacetylase/lipoamidase: Lebu_2235.
- Nicotinamide D-ribonucleotide <=> Nicotinamide. Nicotinamide D-ribonucleotide + Diphosphate <=> Nicotinamide + 5-Phospho-alpha-D-ribose 1-diphosphate (R01271, EC 2.4.2.12). Catalysed by nicotinamide phosphoribosyltransferase: Lebu_1389.
- Nicotinamide D-ribonucleotide => Nicotinamide-beta-riboside. Nicotinamide D-ribonucleotide + H2O <=> Nicotinamide-beta-riboside + Orthophosphate (R02323, EC 3.1.3.5). Catalysed by 5'-nucleotidase / UDP-sugar diphosphatase: Lebu_1965.
- Nicotinamide-beta-riboside <=> Nicotinamide. Nicotinamide-beta-riboside + Orthophosphate <=> Nicotinamide + alpha-D-Ribose 1-phosphate (R02294, EC 2.4.2.1). Catalysed by purine-nucleoside phosphorylase: Lebu_0989.
- Nicotinamide-beta-riboside => Nicotinamide D-ribonucleotide. ATP + Nicotinamide-beta-riboside <=> ADP + Nicotinamide D-ribonucleotide (R02324, EC 2.7.1.22). Catalysed by HTH-type transcriptional regulator, transcriptional repressor of NAD biosynthesis genes: Lebu_1936, Lebu_1858.
